O-Antigen nucleotide sugar biosynthesis - Momordica charantia (bitter melon)
KEGG pathway mcha00541
Organism: Momordica charantia (bitter melon) (Eukaryotes > Plants > Eudicots > Cucumber family)
Genes are placed on KEGG's reference pathway by orthology. The organism may not use every step.
Class: Metabolism > Glycan biosynthesis and metabolism

[UDP-L-Rha biosynthesis, UDP-Glc => UDP-L-Rha (module M01021, complete in this genome)]
1. UDP-glucose => UDP-4-dehydro-6-deoxy-D-glucose. UDP-glucose <=> UDP-4-dehydro-6-deoxy-D-glucose + H2O (R00293, EC 4.2.1.76). Catalysed by UDP-glucose 4,6-dehydratase: 111004562, 111012851, 111016768.
2. UDP-4-dehydro-6-deoxy-D-glucose <=> UDP-4-keto-rhamnose (R08704, EC 1.1.1.-, 5.1.3.-). Catalysed by 3,5-epimerase/4-reductase: NRS/ER (111026099).
3. UDP-4-keto-rhamnose => UDP-L-rhamnose. UDP-4-keto-rhamnose + NADPH + H+ <=> UDP-L-rhamnose + NADP+ (R08705, EC 1.1.1.-). Catalysed by 3,5-epimerase/4-reductase: NRS/ER.

[GDP-L-Fuc biosynthesis, GDP-Man => GDP-L-Fuc (module M01016, complete in this genome)]
1. GDP-mannose => GDP-4-dehydro-6-deoxy-D-mannose. GDP-mannose <=> GDP-4-dehydro-6-deoxy-D-mannose + H2O (R00888, EC 4.2.1.47). Catalysed by GDPmannose 4,6-dehydratase: 111008465.
2. GDP-4-dehydro-6-deoxy-D-mannose => GDP-L-fucose. GDP-L-fucose + NADP+ <=> GDP-4-dehydro-6-deoxy-D-mannose + NADPH + H+ (R05692, EC 1.1.1.271). Catalysed by GDP-L-fucose synthase: 111020819.

[CMP-KDO biosynthesis, ribulose-5P => CMP-KDO (module M00063, partly present)]
1. D-Ribulose 5-phosphate <=> D-Arabinose 5-phosphate. D-Arabinose 5-phosphate <=> D-Ribulose 5-phosphate (R01530, EC 5.3.1.13). Catalysed by arabinose-5-phosphate isomerase: SETH3 (111022716).
2. D-Arabinose 5-phosphate => 3-Deoxy-D-manno-octulosonate 8-phosphate. 3-Deoxy-D-manno-octulosonate 8-phosphate + Orthophosphate <=> Phosphoenolpyruvate + D-Arabinose 5-phosphate + H2O (R03254, EC 2.5.1.55). Catalysed by 2-dehydro-3-deoxyphosphooctonate aldolase (KDO 8-P synthase): 111023662.
3. 3-Deoxy-D-manno-octulosonate 8-phosphate => 3-Deoxy-D-manno-octulosonate. Reaction R03350. No gene is listed for this step.
4. 3-Deoxy-D-manno-octulosonate => CMP-3-deoxy-D-manno-octulosonate. CTP + 3-Deoxy-D-manno-octulosonate <=> Diphosphate + CMP-3-deoxy-D-manno-octulosonate (R03351, EC 2.7.7.38). Catalysed by 3-deoxy-manno-octulosonate cytidylyltransferase (CMP-KDO synthetase): CKS (111012774).

[Further reactions]
UDP-glucose => UDP-glucuronate. UDP-glucose + H2O + 2 NAD+ <=> UDP-glucuronate + 2 NADH + 2 H+ (R00286, EC 1.1.1.22). Catalysed by UDPglucose 6-dehydrogenase: UGD1 (111005095), 111007487, 111014176.
D-Mannose 1-phosphate <=> GDP-mannose. GTP + D-Mannose 1-phosphate <=> Diphosphate + GDP-mannose (R00885, EC 2.7.7.13). Catalysed by mannose-1-phosphate guanylyltransferase: CYT1 (111006376), 111007034, 111018336.
Ferricytochrome b5 => Ferrocytochrome b5. NADH + 2 Ferricytochrome b5 <=> NAD+ + 2 Ferrocytochrome b5 + H+ (R00100, EC 1.6.2.2). Catalysed by cytochrome-b5 reductase: 111013149, 111019868, 111021755.
D-Glucose 1-phosphate <=> UDP-glucose. UTP + D-Glucose 1-phosphate <=> Diphosphate + UDP-glucose (R00289, EC 2.7.7.64, 2.7.7.9). Catalysed by UTP--glucose-1-phosphate uridylyltransferase: UGP2 (111013245), RPS2 (111025595); UDP-sugar pyrophosphorylase: USP (111011819); UTP---glucose-1-phosphate uridylyltransferase: UGP3 (111006203).
N-Acetyl-alpha-D-glucosamine 1-phosphate => UDP-N-acetyl-alpha-D-glucosamine. UTP + N-Acetyl-alpha-D-glucosamine 1-phosphate <=> Diphosphate + UDP-N-acetyl-alpha-D-glucosamine (R00416, EC 2.7.7.23). Catalysed by UDP-N-acetylglucosamine/UDP-N-acetylgalactosamine diphosphorylase: 111015829.

[Modules complete in this genome]
GDP-L-Fuc biosynthesis, GDP-Man => GDP-L-Fuc (M01016)
UDP-L-Rha biosynthesis, UDP-Glc => UDP-L-Rha (M01021)
